MapMan bin: Cytoskeleton organisation > actin and tubulin folding > CCT chaperonin folding complex
Species: Beta vulgaris
Database: MapMan bin assignment (PLAZA 5.0)
Identifier: 20.3.1
Parent bin: Cytoskeleton organisation > actin and tubulin folding
Child terms with annotated genes: Cytoskeleton organisation > actin and tubulin folding > CCT chaperonin folding complex > subunit alpha (CCT1) (1); Cytoskeleton organisation > actin and tubulin folding > CCT chaperonin folding complex > subunit beta (CCT2) (1); Cytoskeleton organisation > actin and tubulin folding > CCT chaperonin folding complex > subunit gamma (CCT3) (1); Cytoskeleton organisation > actin and tubulin folding > CCT chaperonin folding complex > subunit delta (CCT4) (1); Cytoskeleton organisation > actin and tubulin folding > CCT chaperonin folding complex > subunit epsilon (CCT5) (1); Cytoskeleton organisation > actin and tubulin folding > CCT chaperonin folding complex > subunit zeta (CCT6) (1); Cytoskeleton organisation > actin and tubulin folding > CCT chaperonin folding complex > subunit eta (CCT7) (1); Cytoskeleton organisation > actin and tubulin folding > CCT chaperonin folding complex > subunit theta (CCT8) (2)

Cytoskeleton organisation > actin and tubulin folding > CCT chaperonin folding complex > subunit alpha (CCT1) (1):
EL10Ac6g13920

Cytoskeleton organisation > actin and tubulin folding > CCT chaperonin folding complex > subunit beta (CCT2) (1):
EL10Ac3g06108

Cytoskeleton organisation > actin and tubulin folding > CCT chaperonin folding complex > subunit gamma (CCT3) (1):
EL10Ac4g09702

Cytoskeleton organisation > actin and tubulin folding > CCT chaperonin folding complex > subunit delta (CCT4) (1):
EL10Ac5g11495

Cytoskeleton organisation > actin and tubulin folding > CCT chaperonin folding complex > subunit epsilon (CCT5) (1):
EL10As2g23192

Cytoskeleton organisation > actin and tubulin folding > CCT chaperonin folding complex > subunit zeta (CCT6) (1):
EL10Ac7g16286

Cytoskeleton organisation > actin and tubulin folding > CCT chaperonin folding complex > subunit eta (CCT7) (1):
EL10Ac4g08419

Cytoskeleton organisation > actin and tubulin folding > CCT chaperonin folding complex > subunit theta (CCT8) (2):
EL10Ac3g06816, EL10Ac5g12659
